L-histidine degradation into L-glutamate in Nothobranchius furzeri

Class: Amino-acid degradation. Proteins placed by automatic annotation (unreviewed entries).

Sub-pathway: N-formimidoyl-L-glutamate from L-histidine
Step 1 of 3: histidine ammonia-lyase (EC 4.3.1.3). Genes: HAL (A0A8C6MAI7), ENSNFUG00015016245.1 (A0A8C6NZM3)
  L-histidine = trans-urocanate + NH4(+) [RHEA:21232]
Step 3 of 3: imidazolonepropionase (EC 3.5.2.7). Genes: AMDHD1 (A0A8C6LPT0)
  4-imidazolone-5-propanoate + H2O = N-formimidoyl-L-glutamate [RHEA:23660]

Not placed at a step:
Other members. Genes: f2 (A0A8C6MDK5)
